# Solute transport > carrier-mediated transport > APC superfamily > SulP family

Organism: Ananas comosus
Source: MapMan bin assignment (PLAZA 5.0)

Solute transport > carrier-mediated transport > APC superfamily > SulP family > sulfate transporter (SULTR) (9):
- LOC109717221 (probable sulfate transporter 3.5)
- Aco004252
- Aco004104
- LOC109718860 (sulfate transporter 1.2-like)
- LOC109721273 (low affinity sulfate transporter 3-like)
- LOC109719819 (sulfate transporter 4.1, chloroplastic-like)
- Aco000444
- Aco010983
- Aco023705

Solute transport > carrier-mediated transport > APC superfamily > SulP family > molybdate transporter (MOT) (2):
LOC109729022, LOC109715993

Identifier: 24.2.3.1
Parent bin: Solute transport > carrier-mediated transport > APC superfamily
Child terms with annotated genes: Solute transport > carrier-mediated transport > APC superfamily > SulP family > sulfate transporter (SULTR) (9); Solute transport > carrier-mediated transport > APC superfamily > SulP family > molybdate transporter (MOT) (2)
